L-proline degradation into L-glutamate in Kaistella jeonii

Class: Amino-acid degradation. Proteins placed by automatic annotation (unreviewed entries).

Sub-pathway: L-glutamate from L-proline
Step 2 of 2: L-glutamate gamma-semialdehyde dehydrogenase (EC 1.2.1.88). Genes: OA86_05225 (A0A0C1FA35)
  L-glutamate 5-semialdehyde + NAD(+) + H2O = L-glutamate + NADH + 2 H(+) [RHEA:30235]
